One subsystem of Aeromonas_bestiarum_S14_bc14_testmultiplegenomes (TheMEMOLab/SalmonMicrobialGenomeAtlas_SMGA), a genome-scale metabolic model of Aeromonas bestiarum: 19 reactions and 18 genes.

1. Deoxyribokinase, EC 2.7.1.15
   ATP + 2-deoxy-D-ribose -> 2-deoxy-D-ribose 5-phosphate(2-) + ADP + H+  (cytosol)
   Genes: Aeromonas_bestiarum_S14_bc14__testmultiplegenomes.RAST.CDS.2907

2. 2-Deoxy-D-ribose-5-phosphate acetaldehyde-lyase
   2-deoxy-D-ribose 5-phosphate(2-) <-> Acetaldehyde + Glyceraldehyde 3-phosphate  (cytosol)
   Genes: Aeromonas_bestiarum_S14_bc14__testmultiplegenomes.RAST.CDS.4432 or Aeromonas_bestiarum_S14_bc14__testmultiplegenomes.RAST.CDS.2100

3. 2-dehydro-3-deoxy-D-gluconate-6-phosphate
   2-Dehydro-3-deoxy-D-gluconate 6-phosphate <-> Glyceraldehyde 3-phosphate + Pyruvate  (cytosol)
   Genes: Aeromonas_bestiarum_S14_bc14__testmultiplegenomes.RAST.CDS.786

4. Transaldolase, EC 2.2.1.2
   Glyceraldehyde 3-phosphate + Sedoheptulose 7-phosphate <-> D-Erythrose 4-phosphate + D-Fructose 6-phosphate  (cytosol)
   Genes: Aeromonas_bestiarum_S14_bc14__testmultiplegenomes.RAST.CDS.3875

5. Sedoheptulose 1,7-bisphosphate D-glyceraldehyde-3-phosphate-lyase, EC 4.1.2, 4.1.2.13
   Sedoheptulose 1,7-bisphosphate <-> Dihydroxyacetone phosphate + D-Erythrose 4-phosphate  (cytosol)
   Genes: Aeromonas_bestiarum_S14_bc14__testmultiplegenomes.RAST.CDS.1317

6. Transketolase, EC 2.2.1.1
   D-Erythrose 4-phosphate + D-xylulose 5-phosphate(2-) <-> D-Fructose 6-phosphate + Glyceraldehyde 3-phosphate  (cytosol)
   Genes: Aeromonas_bestiarum_S14_bc14__testmultiplegenomes.RAST.CDS.3857

7. Transketolase, EC 2.2.1.1
   alpha-D-Ribose 5-phosphate + D-xylulose 5-phosphate(2-) <-> Glyceraldehyde 3-phosphate + Sedoheptulose 7-phosphate  (cytosol)
   Genes: Aeromonas_bestiarum_S14_bc14__testmultiplegenomes.RAST.CDS.3857

8. ATPSedoheptulose 7-phosphate 1-phosphotransferase, EC 2.7.1, 2.7.1.11
   ATP + Sedoheptulose 7-phosphate -> ADP + H+ + Sedoheptulose 1,7-bisphosphate  (cytosol)
   Genes: Aeromonas_bestiarum_S14_bc14__testmultiplegenomes.RAST.CDS.2975

9. 2-Deoxy-D-Ribose 1-Phosphate 1, 5-Phosphomutase Ec:5.4.2.7
   2-Deoxy-D-ribose 1-phosphate <-> 2-deoxy-D-ribose 5-phosphate(2-)  (cytosol)
   Genes: Aeromonas_bestiarum_S14_bc14__testmultiplegenomes.RAST.CDS.4430

10. gluconokinase, EC 2.7.1.12
   ATP + D-gluconate -> 6-Phospho-D-gluconate + ADP + H+  (cytosol)
   Genes: Aeromonas_bestiarum_S14_bc14__testmultiplegenomes.RAST.CDS.784

11. 6-phosphogluconate dehydratase, EC 4.2.1.12
   6-Phospho-D-gluconate -> 2-Dehydro-3-deoxy-D-gluconate 6-phosphate + H2O  (cytosol)
   Genes: Aeromonas_bestiarum_S14_bc14__testmultiplegenomes.RAST.CDS.785

12. 6-Phosphogluconolactonase, EC 3.1.1.31
   6-phospho-D-glucono-1,5-lactone + H2O -> 6-Phospho-D-gluconate + H+  (cytosol)
   Genes: Aeromonas_bestiarum_S14_bc14__testmultiplegenomes.RAST.CDS.3788

13. Phosphopentomutase, EC 5.4.2, 5.4.2.2, 5.4.2.7
   alpha-D-Ribose 1-phosphate <-> alpha-D-Ribose 5-phosphate  (cytosol)
   Genes: Aeromonas_bestiarum_S14_bc14__testmultiplegenomes.RAST.CDS.4430

14. Phosphoribosylpyrophosphate Synthetase, EC 2.7.6.1
   ATP + alpha-D-Ribose 5-phosphate <-> AMP + H+ + 5-Phospho-alpha-D-ribose 1-diphosphate  (cytosol)
   Genes: Aeromonas_bestiarum_S14_bc14__testmultiplegenomes.RAST.CDS.3889

15. Ribose-5-Phosphate Isomerase, EC 5.3.1.6
   alpha-D-Ribose 5-phosphate <-> D-ribulose 5-phosphate(2-)  (cytosol)
   Genes: Aeromonas_bestiarum_S14_bc14__testmultiplegenomes.RAST.CDS.3399 or Aeromonas_bestiarum_S14_bc14__testmultiplegenomes.RAST.CDS.3400 or Aeromonas_bestiarum_S14_bc14__testmultiplegenomes.RAST.CDS.3398

16. Ribulose 5-Phosphate 3-Epimerase, EC 5.1.3.1
   D-ribulose 5-phosphate(2-) <-> D-xylulose 5-phosphate(2-)  (cytosol)
   Genes: Aeromonas_bestiarum_S14_bc14__testmultiplegenomes.RAST.CDS.3917

17. Ribokinase, EC 2.7.1.15
   ATP + D-ribose -> ADP + H+ + alpha-D-Ribose 5-phosphate  (cytosol)
   Genes: Aeromonas_bestiarum_S14_bc14__testmultiplegenomes.RAST.CDS.2907

18. D-Ribulokinase
   ATP + D-ribulose -> ADP + H+ + D-ribulose 5-phosphate(2-)  (cytosol)
   Genes: Aeromonas_bestiarum_S14_bc14__testmultiplegenomes.RAST.CDS.3122

19. L-ribulokinase (L-ribulose), EC 2.7.1.16
   ATP + L-Ribulose -> ADP + H+ + L-Ribulose 5-phosphate  (cytosol)
   Genes: Aeromonas_bestiarum_S14_bc14__testmultiplegenomes.RAST.CDS.3122

Genes: Aeromonas_bestiarum_S14_bc14__testmultiplegenomes.RAST.CDS.2907, Aeromonas_bestiarum_S14_bc14__testmultiplegenomes.RAST.CDS.4432, Aeromonas_bestiarum_S14_bc14__testmultiplegenomes.RAST.CDS.2100, Aeromonas_bestiarum_S14_bc14__testmultiplegenomes.RAST.CDS.786, Aeromonas_bestiarum_S14_bc14__testmultiplegenomes.RAST.CDS.785, Aeromonas_bestiarum_S14_bc14__testmultiplegenomes.RAST.CDS.1317, Aeromonas_bestiarum_S14_bc14__testmultiplegenomes.RAST.CDS.784, Aeromonas_bestiarum_S14_bc14__testmultiplegenomes.RAST.CDS.2975, Aeromonas_bestiarum_S14_bc14__testmultiplegenomes.RAST.CDS.3788, Aeromonas_bestiarum_S14_bc14__testmultiplegenomes.RAST.CDS.4430, Aeromonas_bestiarum_S14_bc14__testmultiplegenomes.RAST.CDS.3889, Aeromonas_bestiarum_S14_bc14__testmultiplegenomes.RAST.CDS.3122, Aeromonas_bestiarum_S14_bc14__testmultiplegenomes.RAST.CDS.3917, Aeromonas_bestiarum_S14_bc14__testmultiplegenomes.RAST.CDS.3399, Aeromonas_bestiarum_S14_bc14__testmultiplegenomes.RAST.CDS.3400, Aeromonas_bestiarum_S14_bc14__testmultiplegenomes.RAST.CDS.3398, Aeromonas_bestiarum_S14_bc14__testmultiplegenomes.RAST.CDS.3875, Aeromonas_bestiarum_S14_bc14__testmultiplegenomes.RAST.CDS.3857

Subsystem: Pentose phosphate pathway